Pathway: Vitamin B6 metabolism - Oryzomicrobium terrae
KEGG pathway otr00750
Organism: Oryzomicrobium terrae (Prokaryotes > Bacteria > Betaproteobacteria > Oryzomicrobium)
The steps and any description are KEGG's general ones. This genome's genes are matched to them by orthology.
Only part of this genome's gene assignments is listed here.
Class: Metabolism > Metabolism of cofactors and vitamins

Pyridoxal phosphate biosynthesis, erythrose-4P => pyridoxal-P (module M00124, partly present):
1. D-Erythrose 4-phosphate <=> 4-Phospho-D-erythronate. D-Erythrose 4-phosphate + NAD+ + H2O <=> 4-Phospho-D-erythronate + NADH + H+ (R01825, EC 1.2.1.72). Catalysed by D-erythrose 4-phosphate dehydrogenase: gapB (OTERR_25890).
2. 4-Phospho-D-erythronate <=> 2-Oxo-3-hydroxy-4-phosphobutanoate. Reaction R04210.
3. 2-Oxo-3-hydroxy-4-phosphobutanoate <=> O-Phospho-4-hydroxy-L-threonine. O-Phospho-4-hydroxy-L-threonine + 2-Oxoglutarate <=> 2-Oxo-3-hydroxy-4-phosphobutanoate + L-Glutamate (R05085, EC 2.6.1.52). Catalysed by phosphoserine aminotransferase: serC (OTERR_21890).
4. O-Phospho-4-hydroxy-L-threonine => 2-Amino-3-oxo-4-phosphonooxybutyrate. O-Phospho-4-hydroxy-L-threonine + NAD+ <=> 2-Amino-3-oxo-4-phosphonooxybutyrate + NADH + H+ (R05681, EC 1.1.1.262). Catalysed by 4-hydroxythreonine-4-phosphate dehydrogenase: pdxA (OTERR_26140).
5. 2-Amino-3-oxo-4-phosphonooxybutyrate => 3-Amino-2-oxopropyl phosphate. 2-Amino-3-oxo-4-phosphonooxybutyrate <=> 3-Amino-2-oxopropyl phosphate + CO2 (R07406, EC 1.1.1.262). Catalysed by 4-hydroxythreonine-4-phosphate dehydrogenase: pdxA.
6. 3-Amino-2-oxopropyl phosphate => Pyridoxine phosphate. 3-Amino-2-oxopropyl phosphate + 1-Deoxy-D-xylulose 5-phosphate <=> Pyridoxine phosphate + Orthophosphate + 2 H2O (R05838, EC 2.6.99.2). Catalysed by pyridoxine 5-phosphate synthase: pdxJ (OTERR_16530).
7. Pyridoxine phosphate => Pyridoxal phosphate. Reaction R00278.

Further reactions:
O-Phospho-4-hydroxy-L-threonine => 4-Hydroxy-L-threonine. O-Phospho-4-hydroxy-L-threonine + H2O <=> 4-Hydroxy-L-threonine + Orthophosphate (R05086, EC 4.2.3.1). Catalysed by threonine synthase: thrC (OTERR_14600).
